# External stimuli response > pathogen > defense mechanisms > systemic acquired resistance (SAR) > pipecolic acid metabolism > cyclodeaminase (SARD4)

Organism: Physcomitrium patens
Source: MapMan bin assignment (MapMan store resource 542)

Genes assigned to this bin (2):
- pp3c1_3280v3.1
- pp3s46_180v3.1

Identifier: 26.9.3.1.5.2
Parent bin: External stimuli response > pathogen > defense mechanisms > systemic acquired resistance (SAR) > pipecolic acid metabolism
